Cell cycle organisation > mitosis and meiosis > sister chromatid separation > spindle assembly checkpoint machinery > checkpoint protein (MAD2)
Oryza sativa Kitaake, MapMan bin assignment (PLAZA 5.0)

Identifier: 13.3.4.5.4
Parent bin: Cell cycle organisation > mitosis and meiosis > sister chromatid separation > spindle assembly checkpoint machinery

Genes assigned to this bin (1):
- OsKitaake04g176200
